Ubiquinone and other terpenoid-quinone biosynthesis in Prevotella buccae D17
Subsystem of AGORA2 Prevotella buccae D17, a genome-scale metabolic model of Prevotella buccae D17, version 2.01. It holds 24 reactions and 10 genes.
Reactions are grouped by the subsystem they have in other AGORA2 strains.

1. Chorismate pyruvate lyase, EC 4.1.3.40
   chorismate → 4-hydroxybenzoate + Pyruvate  (cytoplasm)
   MetaNetX MNXR1161

2. Hydroxybenzoate octaprenyltransferase, EC 2.5.1.39
   4-hydroxybenzoate + all-trans-Octaprenyl diphosphate → 3-Octaprenyl-4-hydroxybenzoate + Diphosphate  (cytoplasm)
   MetaNetX MNXR55621

3. Octaprenyl-hydroxybenzoate decarboxylase, EC 4.1.1.-
   3-Octaprenyl-4-hydroxybenzoate + H+ → 2-Octaprenylphenol + CO2  (cytoplasm)
   MetaNetX MNXR3978

4. 2-Octaprenylphenol hydroxylase (anaerobic)
   2-Octaprenylphenol + 2 ATP + 3 H2O + NAD+ → 2-Octaprenyl-6-hydroxyphenol + 2 ADP + 3 H+ + NADH + 2 phosphate  (cytoplasm)
   MetaNetX MNXR3981

5. 2-octaprenyl-6-hydroxyphenol methylase, EC 2.1.1.222, 2.1.1.64
   2-Octaprenyl-6-hydroxyphenol + S-Adenosyl-L-methionine → 2-Octaprenyl-6-methoxyphenol + S-Adenosyl-L-homocysteine + H+  (cytoplasm)
   MetaNetX MNXR3953

6. 2-octaprenyl-6-methoxyphenol hydroxylase (anaerobic), EC 1.14.13.-
   2-Octaprenyl-6-methoxyphenol + 2 ATP + 3 H2O + NAD+ → 2-Octaprenyl-6-methoxy-1,4-benzoquinol + 2 ADP + 3 H+ + NADH + 2 phosphate  (cytoplasm)

7. 2-Octaprenyl-6-methoxy-benzoquinol methylase, EC 2.1.1.201
   2-Octaprenyl-6-methoxy-1,4-benzoquinol + S-Adenosyl-L-methionine → 2-Octaprenyl-3-methyl-6-methoxy- 1,4-benzoquinol + S-Adenosyl-L-homocysteine + H+  (cytoplasm)
   MetaNetX MNXR69584

8. 2-Octaprenyl-3-methyl-6-methoxy-1,4-benzoquinol hydroxylase (anaerobic), EC 1.14.13.-
   2-Octaprenyl-3-methyl-6-methoxy- 1,4-benzoquinol + 2 ATP + 3 H2O + NAD+ → 2-Octaprenyl-3-methyl-5-hydroxy-6-methoxy-1,4-benzoquinol + 2 ADP + 3 H+ + NADH + 2 phosphate  (cytoplasm)
   MetaNetX MNXR69587

9. 3-Dimethylubiquinonol 3-methyltransferase, EC 2.1.1.64
   2-Octaprenyl-3-methyl-5-hydroxy-6-methoxy-1,4-benzoquinol + S-Adenosyl-L-methionine → S-Adenosyl-L-homocysteine + H+ + Ubiquinol-8  (cytoplasm)
   MetaNetX MNXR1632

10. S-adenosylmethione,2-demthylmenaquinone methyltransferase (menaquinone 7)
   S-Adenosyl-L-homocysteine + Menaquinol 7 + NADP+ → 2-Demethylmenaquinone 7 + S-Adenosyl-L-methionine + NADPH  (cytoplasm)
   MetaNetX MNXR93929

11. 1,4-dihydroxy-2-naphthoate polyprenyltransferase, EC 2.5.1.74
   2-Demethylmenaquinone 7 + CO2 + NADH + Diphosphate → 1,4-Dihydroxy-2-naphthoate + all-trans-Heptaprenyl diphosphate + NAD+  (cytoplasm)
   MetaNetX MNXR79883

12. 1,4-dihydroxy-2-naphthoate octaprenyltransferase (EC 2.5.1.74)
   1,4-Dihydroxy-2-naphthoate + Phytyl diphosphate ⇌ CO2 + Demethylphylloquinone + H+ + Diphosphate  (cytoplasm)
   Genes: WP_004343042.1
   MetaNetX MNXR74896

13. 1,4-dihydroxy-2-naphthoate octaprenyltransferase
   1,4-Dihydroxy-2-naphthoate + all-trans-Octaprenyl diphosphate → 2-Demethylmenaquinone 8 + CO2 + H+ + Diphosphate  (cytoplasm)
   Genes: 575611.3.2178.peg

14. S-adenosylmethione:2-demthylmenaquinone methyltransferase (menaquinone 8)
   2-Demethylmenaquinone 8 + S-Adenosyl-L-methionine ⇌ S-Adenosyl-L-homocysteine + H+ + Menaquinone 8  (cytoplasm)
   Genes: 575611.3.1288.peg
   MetaNetX MNXR68360

15. 1,4-dihydroxy-2-naphthoate octaprenyltransferase, EC 2.5.1.74
   1,4-Dihydroxy-2-naphthoate + H+ + all-trans-Octaprenyl diphosphate → 2-Demethylmenaquinol 8 + CO2 + Diphosphate  (cytoplasm)
   Genes: WP_004343042.1
   MetaNetX MNXR55224

16. S-adenosylmethione:2-demthylmenaquinole methyltransferase (menaquinone 8), EC 2.1.1.163
   2-Demethylmenaquinol 8 + S-Adenosyl-L-methionine → S-Adenosyl-L-homocysteine + H+ + Menaquinol 8  (cytoplasm)
   MetaNetX MNXR710

17. 2 succinyl 6 hydroxy 2 4 cyclohexadiene 1 carboxylate synthase, EC 4.2.99.20, 2.2.1.9
   2-Oxoglutarate + H+ + Isochorismate ⇌ 2-Succinyl-6-hydroxy-2,4-cyclohexadiene-1-carboxylate + CO2 + Pyruvate  (cytoplasm)
   MetaNetX MNXR27537

18. O-succinylbenzoate-CoA synthase, EC 4.2.1.-
   2-Succinyl-6-hydroxy-2,4-cyclohexadiene-1-carboxylate → H2O + o-Succinylbenzoate  (cytoplasm)
   Genes: 575611.3.2155.peg
   MetaNetX MNXR4945

19. o-succinylbenzoate-CoA ligase, EC 6.2.1.26
   ATP + CoA + o-Succinylbenzoate → AMP + Diphosphate + O-Succinylbenzoyl-CoA  (cytoplasm)
   Genes: 575611.3.2156.peg
   MetaNetX MNXR4944

20. 1,4-dihydroxy-2-naphthoyl-CoA synthase
   H+ + O-Succinylbenzoyl-CoA → 1,4-Dihydroxy-2-naphthoyl-CoA + H2O  (cytoplasm)
   Genes: HMPREF0649_RS10805

21. 1,4-dihydroxy-2-naphthoyl-CoA hydrolase
   1,4-Dihydroxy-2-naphthoyl-CoA + H2O → CoA + 1,4-Dihydroxy-2-naphthoate + H+  (cytoplasm)
   Genes: 575611.3.2150.peg

22. naphthoate synthase, EC 4.1.3.36
   O-Succinylbenzoyl-CoA → CoA + 1,4-Dihydroxy-2-naphthoate  (cytoplasm)
   Genes: 575611.3.2153.peg
   MetaNetX MNXR3857

23. isochorismate synthase, EC 5.4.99.6
   chorismate ⇌ Isochorismate  (cytoplasm)
   Genes: 575611.3.2151.peg
   MetaNetX MNXR3070

24. 2-succinyl-5-enolpyruvyl-6-hydroxy-3-cyclohexene-1-carboxylic-acid synthase, EC 2.2.1.9
   2-Oxoglutarate + H+ + Isochorismate → 2-Succinyl-5-enolpyruvyl-6-hydroxy-3-cyclohexene-1-carboxylate + CO2  (cytoplasm)
   Genes: 575611.3.2152.peg
   MetaNetX MNXR57284